Pathway: Carbon fixation pathways in prokaryotes - Lactiplantibacillus pentosus
KEGG pathway lpg00720
Organism: Lactiplantibacillus pentosus (Prokaryotes > Bacteria > Bacilli > Lactiplantibacillus)
Projected from a reference pathway through KEGG orthologs, so not all of it need apply to this organism.
Class: Metabolism > Energy metabolism

[Phosphate acetyltransferase-acetate kinase pathway, acetyl-CoA => acetate (module M00579, complete in this genome)]
1) Acetyl-CoA <=> Acetyl phosphate. Acetyl-CoA + Orthophosphate <=> CoA + Acetyl phosphate (R00230, EC 2.3.1.8). Catalysed by phosphate acetyltransferase: BB562_13015.
2) Acetyl phosphate <=> Acetate. ATP + Acetate <=> ADP + Acetyl phosphate (R00315, EC 2.7.2.1). Catalysed by acetate kinase: BB562_00910, BB562_01400.

[Further reactions]
- Acetyl-CoA => Malonyl-CoA. ATP + Acetyl-CoA + HCO3- <=> ADP + Orthophosphate + Malonyl-CoA (R00742, EC 6.4.1.2). Catalysed by acetyl-CoA carboxylase, biotin carboxylase subunit: BB562_05835, BB562_09095, BB562_13790; acetyl-CoA carboxylase carboxyl transferase subunit alpha: BB562_09085, BB562_13780; acetyl-CoA carboxylase carboxyl transferase subunit beta: BB562_09090, BB562_13785; acetyl-CoA carboxylase biotin carboxyl carrier protein: BB562_01665, BB562_05830, BB562_09105, BB562_13795.
- Fumarate <=> (S)-Malate. (S)-Malate <=> Fumarate + H2O (R01082, EC 4.2.1.2). Catalysed by fumarate hydratase, class II: BB562_11755.
- Pyruvate => Phosphoenolpyruvate. ATP + Pyruvate + H2O <=> AMP + Phosphoenolpyruvate + Orthophosphate (R00199, EC 2.7.9.2). Catalysed by pyruvate, water dikinase: BB562_08015.
- Pyruvate => Oxaloacetate. ATP + Pyruvate + HCO3- <=> ADP + Orthophosphate + Oxaloacetate (R00344, EC 6.4.1.1). Catalysed by pyruvate carboxylase: BB562_06850.
- Formate + Tetrahydrofolate => 10-Formyltetrahydrofolate. Tetrahydrofolate + Formate + ATP <=> ADP + Orthophosphate + 10-Formyltetrahydrofolate (R00943, EC 6.3.4.3). Catalysed by formate--tetrahydrofolate ligase: BB562_08575.
- 10-Formyltetrahydrofolate => 5,10-Methenyltetrahydrofolate. 5,10-Methenyltetrahydrofolate + H2O <=> 10-Formyltetrahydrofolate + H+ (R01655, EC 3.5.4.9). Catalysed by methylenetetrahydrofolate dehydrogenase (NADP+) / methenyltetrahydrofolate cyclohydrolase: BB562_09425.
- 5,10-Methenyltetrahydrofolate => 5,10-Methylenetetrahydrofolate. 5,10-Methylenetetrahydrofolate + NADP+ <=> 5,10-Methenyltetrahydrofolate + NADPH (R01220, EC 1.5.1.5). Catalysed by methylenetetrahydrofolate dehydrogenase (NADP+) / methenyltetrahydrofolate cyclohydrolase: BB562_09425.

[Modules complete in this genome]
- Phosphate acetyltransferase-acetate kinase pathway, acetyl-CoA => acetate (M00579)
